# Terpenoid backbone biosynthesis - Photorhabdus asymbiotica
KEGG pathway pay00900
Organism: Photorhabdus asymbiotica (Prokaryotes > Bacteria > Enterobacteria > Photorhabdus)
Genes are placed on KEGG's reference pathway by orthology. The organism may not use every step.
Class: Metabolism > Metabolism of terpenoids and polyketides

Terpenoids, also known as isoprenoids, are a large class of natural products consisting of isoprene (C5) units. There are two biosynthetic pathways, the mevalonate pathway and the non-mevalonate pathway or the MEP/DOXP pathway, for the terpenoid building blocks: isopentenyl diphosphate (IPP) and dimethylallyl diphosphate (DMAPP). The action of prenyltransferases then generates higher-order building blocks: geranyl diphosphate (GPP), farsenyl diphosphate (FPP), and geranylgeranyl diphosphate (GGPP), which are the precursors of monoterpenoids (C10), sesquiterpenoids (C15), and diterpenoids (C20), respectively. Condensation of these building blocks gives rise to the precursors of sterols (C30) and carotenoids (C40). The MEP/DOXP pathway is absent in higher animals and fungi, but in green plants the MEP/DOXP and mevalonate pathways co-exist in separate cellular compartments. The MEP/DOXP pathway, operating in the plastids, is responsible for the formation of essential oil monoterpenes and linalyl acetate, some sesquiterpenes, diterpenes, and carotenoids and phytol. The mevalonate pathway, operating in the cytosol, gives rise to triterpenes, sterols, and most sesquiterpenes.

C5 isoprenoid biosynthesis, non-mevalonate pathway (module M00096, complete in this genome)
1) D-Glyceraldehyde 3-phosphate + Pyruvate <=> 1-Deoxy-D-xylulose 5-phosphate. Pyruvate + D-Glyceraldehyde 3-phosphate <=> 1-Deoxy-D-xylulose 5-phosphate + CO2 (R05636, EC 2.2.1.7). Catalysed by 1-deoxy-D-xylulose-5-phosphate synthase: PAU_03439.
2) 1-Deoxy-D-xylulose 5-phosphate => 2-C-Methyl-D-erythritol 4-phosphate. 2-C-Methyl-D-erythritol 4-phosphate + NADP+ <=> 1-Deoxy-D-xylulose 5-phosphate + NADPH + H+ (R05688, EC 1.1.1.267). Catalysed by 1-deoxy-D-xylulose-5-phosphate reductoisomerase: dxr (PAU_00648).
3) 2-C-Methyl-D-erythritol 4-phosphate => 4-(Cytidine 5'-diphospho)-2-C-methyl-D-erythritol. 2-C-Methyl-D-erythritol 4-phosphate + CTP <=> 4-(Cytidine 5'-diphospho)-2-C-methyl-D-erythritol + Diphosphate (R05633, EC 2.7.7.60). Catalysed by 2-C-methyl-D-erythritol 4-phosphate cytidylyltransferase: ispD (PAU_00686).
4) 4-(Cytidine 5'-diphospho)-2-C-methyl-D-erythritol => 2-Phospho-4-(cytidine 5'-diphospho)-2-C-methyl-D-erythritol. 4-(Cytidine 5'-diphospho)-2-C-methyl-D-erythritol + ATP <=> 2-Phospho-4-(cytidine 5'-diphospho)-2-C-methyl-D-erythritol + ADP (R05634, EC 2.7.1.148). Catalysed by 4-diphosphocytidyl-2-C-methyl-D-erythritol kinase: ispE (PAU_02528).
5) 2-Phospho-4-(cytidine 5'-diphospho)-2-C-methyl-D-erythritol => 2-C-Methyl-D-erythritol 2,4-cyclodiphosphate. 2-Phospho-4-(cytidine 5'-diphospho)-2-C-methyl-D-erythritol <=> 2-C-Methyl-D-erythritol 2,4-cyclodiphosphate + CMP (R05637, EC 4.6.1.12). Catalysed by 2-C-methyl-D-erythritol 2,4-cyclodiphosphate synthase: ispF (PAU_00687).
6) 2-C-Methyl-D-erythritol 2,4-cyclodiphosphate => 1-Hydroxy-2-methyl-2-butenyl 4-diphosphate. 2-C-Methyl-D-erythritol 2,4-cyclodiphosphate + 2 Reduced ferredoxin <=> 1-Hydroxy-2-methyl-2-butenyl 4-diphosphate + H2O + 2 Oxidized ferredoxin (R08689, EC 1.17.7.1). Catalysed by (E)-4-hydroxy-3-methylbut-2-enyl-diphosphate synthase: ispG (PAU_01386). Alternatively: 1-Hydroxy-2-methyl-2-butenyl 4-diphosphate + H2O + Oxidized flavodoxin <=> 2-C-Methyl-D-erythritol 2,4-cyclodiphosphate + Reduced flavodoxin (R10859, EC 1.17.7.3). Catalysed by (E)-4-hydroxy-3-methylbut-2-enyl-diphosphate synthase: ispG.
7) 1-Hydroxy-2-methyl-2-butenyl 4-diphosphate => Isopentenyl diphosphate. 1-Hydroxy-2-methyl-2-butenyl 4-diphosphate + 2 Reduced ferredoxin + 2 H+ <=> Isopentenyl diphosphate + 2 Oxidized ferredoxin + H2O (R05884, EC 1.17.7.4). Catalysed by 4-hydroxy-3-methylbut-2-en-1-yl diphosphate reductase: ispH (PAU_00559).
8) Isopentenyl diphosphate <=> Dimethylallyl diphosphate (R01123, EC 5.3.3.2). Catalysed by isopentenyl-diphosphate Delta-isomerase: idi2 (PAU_03622), idi (PAU_01283).

C10-C20 isoprenoid biosynthesis, bacteria (module M00364, complete in this genome)
1) Dimethylallyl diphosphate + Isopentenyl diphosphate => Geranyl diphosphate. Dimethylallyl diphosphate + Isopentenyl diphosphate <=> Diphosphate + Geranyl diphosphate (R01658, EC 2.5.1.1). Catalysed by farnesyl diphosphate synthase: PAU_03438.
2) Geranyl diphosphate + Isopentenyl diphosphate => trans,trans-Farnesyl diphosphate. Geranyl diphosphate + Isopentenyl diphosphate <=> Diphosphate + trans,trans-Farnesyl diphosphate (R02003, EC 2.5.1.10). Catalysed by farnesyl diphosphate synthase: PAU_03438.
3) trans,trans-Farnesyl diphosphate + Isopentenyl diphosphate => Geranylgeranyl diphosphate. Reaction R02061. No gene is listed for this step.

Further reactions
Acetyl-CoA <=> Acetoacetyl-CoA. 2 Acetyl-CoA <=> CoA + Acetoacetyl-CoA (R00238, EC 2.3.1.9). Catalysed by acetyl-CoA C-acetyltransferase: yqeF (PAU_03772).
(S)-3-Hydroxy-3-methylglutaryl-CoA => (R)-Mevalonate. (R)-Mevalonate + CoA + 2 NADP+ <=> (S)-3-Hydroxy-3-methylglutaryl-CoA + 2 NADPH + 2 H+ (R02082, EC 1.1.1.34). Catalysed by hydroxymethylglutaryl-CoA reductase (NADPH): PAU_02226, PAU_04010.
trans-Anhydromevalonate 5-phosphate => Isopentenyl phosphate. trans-Anhydromevalonate 5-phosphate <=> Isopentenyl phosphate + CO2 (R12895, EC 4.1.1.126). Catalysed by flavin prenyltransferase: ubiX (PAU_01458).
1-Hydroxy-2-methyl-2-butenyl 4-diphosphate => Dimethylallyl diphosphate. Dimethylallyl diphosphate + 2 Oxidized ferredoxin + H2O <=> 1-Hydroxy-2-methyl-2-butenyl 4-diphosphate + 2 Reduced ferredoxin + 2 H+ (R08210, EC 1.17.7.4). Catalysed by 4-hydroxy-3-methylbut-2-en-1-yl diphosphate reductase: ispH.
trans,trans-Farnesyl diphosphate => di-trans,poly-cis-Undecaprenyl diphosphate. trans,trans-Farnesyl diphosphate + 8 Isopentenyl diphosphate <=> di-trans,poly-cis-Undecaprenyl diphosphate + 8 Diphosphate (R06447, EC 2.5.1.31). Catalysed by undecaprenyl diphosphate synthase: uppS (PAU_00649).
trans,trans-Farnesyl diphosphate => all-trans-Octaprenyl diphosphate. trans,trans-Farnesyl diphosphate + 5 Isopentenyl diphosphate <=> all-trans-Octaprenyl diphosphate + 5 Diphosphate (R09248, EC 2.5.1.90). Catalysed by octaprenyl-diphosphate synthase: ispB (PAU_04044).

Compounds on the reference map, across all species
Pyruvate; Acetyl-CoA; D-Glyceraldehyde 3-phosphate; Isopentenyl diphosphate; Dimethylallyl diphosphate; Acetoacetyl-CoA; Geranyl diphosphate; Geranylgeranyl diphosphate; (S)-3-Hydroxy-3-methylglutaryl-CoA; (R)-Mevalonate; trans,trans-Farnesyl diphosphate; (R)-5-Phosphomevalonate; (2E,6E)-Farnesol; (R)-5-Diphosphomevalonate; all-trans-Hexaprenyl diphosphate; cis-1,4-Polyisoprene; 2-trans,6-trans-Farnesal; all-trans-Nonaprenyl diphosphate; all-trans-Octaprenyl diphosphate; all-trans-Heptaprenyl diphosphate; Protein C-terminal S-farnesyl-L-cysteine; di-trans,poly-cis-Undecaprenyl diphosphate; Protein C-terminal S-farnesyl-L-cysteine methyl ester; Phytyl diphosphate; ditrans,polycis-Polyprenyl diphosphate; Polyprenol; 2-C-Methyl-D-erythritol 4-phosphate; 4-(Cytidine 5'-diphospho)-2-C-methyl-D-erythritol; 2-Phospho-4-(cytidine 5'-diphospho)-2-C-methyl-D-erythritol; 1-Deoxy-D-xylulose 5-phosphate; 2-C-Methyl-D-erythritol 2,4-cyclodiphosphate; 1-Hydroxy-2-methyl-2-butenyl 4-diphosphate; Isoprene; 2-cis,6-trans-Farnesyl diphosphate; all-trans-Decaprenyl diphosphate; trans,octacis-Decaprenyl diphosphate; Farnesylcysteine; 2-cis,6-cis-Farnesyl diphosphate; tritrans,heptacis-Undecaprenyl diphosphate; trans,polycis-Polyprenyl diphosphate; S-Farnesyl protein; trans,trans-Farnesyl phosphate; Isopentenyl phosphate; (R)-Mevalonate 3-phosphate; (R)-Mevalonate 3,5-bisphosphate; trans-Anhydromevalonate 5-phosphate

Modules complete in this genome
C10-C20 isoprenoid biosynthesis, bacteria (M00364)
C5 isoprenoid biosynthesis, non-mevalonate pathway (M00096)

Related pathways
Glycolysis / Gluconeogenesis; Ubiquinone and other terpenoid-quinone biosynthesis; Cysteine and methionine metabolism
